Organism: Alkalihalobacillus sp. LMS39, genome GCF_022812285.1 (Bacilli); 7 of 8 orthologous groups of one pathway present.

- PlsC, 1-acyl-sn-glycerol-3-phosphate acyltransferase (COG0204; EC 2.3.1.51): MM271_RS05165 (WP_243532015.1, 190 aa), MM271_RS11105 (WP_243533925.1, 237 aa), MM271_RS13995 (WP_243527668.1, 195 aa), MM271_RS15175 (WP_243527967.1, 682 aa)
- CdsA, CDP-diglyceride synthetase (COG0575; EC 2.7.7.41): MM271_RS16485 (WP_243528290.1, 264 aa)
- Cls, Phosphatidylserine/phosphatidylglycerophosphate/cardiolipin synthase (COG1502; EC 2.7.8.8): MM271_RS03930 (WP_243531525.1, 454 aa), MM271_RS06685 (WP_243532487.1, 483 aa), MM271_RS18355 (WP_243528799.1, 503 aa), MM271_RS22890 (WP_243530002.1, 398 aa)
- Psd, Phosphatidylserine decarboxylase (COG0688; EC 4.1.1.65): MM271_RS08390 (WP_243533073.1, 263 aa)
- PgsA, Phosphatidylglycerophosphate synthase (COG0558; EC 2.7.8.5): MM271_RS16300 (WP_243528237.1, 193 aa)
- PgpA, Phosphatidylglycerophosphatase A (COG1267; EC 3.1.3.27): MM271_RS18185 (WP_243528758.1, 183 aa), MM271_RS21165 (WP_243529503.1, 164 aa)
- PgpB, Membrane-associated phospholipid phosphatase (COG0671; EC 3.1.3.27): MM271_RS20440 (WP_243529341.1, 181 aa), MM271_RS23770 (WP_279390801.1, 599 aa)
Not found in this genome: PlsB (COG2937)

Pathway or system: Phospholipid biosynthesis.
